Sec pathway in Georgenia faecalis ZLJ0423

Genome GCF_003710105.1 (Actinomycetota); 6 of 9 orthologous groups present.

- SecA, Preprotein translocase subunit SecA (COG0653): EBO36_RS03390 (WP_122823369.1, 984 aa)
- SecE, Preprotein translocase subunit SecE (COG0690): EBO36_RS12620 (WP_164471467.1, 91 aa)
- SecY, Preprotein translocase subunit SecY (COG0201): EBO36_RS12455 (WP_122824907.1, 434 aa)
- Srp, Signal recognition particle GTPase Srp/Ffh (COG0541): EBO36_RS10515 (WP_122824579.1, 524 aa)
- FtsY, Signal recognition particle GTPase FtsY (COG0552): EBO36_RS10535 (WP_122824583.1, 387 aa)
- YidC, Membrane protein insertase Oxa1/YidC/SpoIIIJ (COG0706): EBO36_RS15105 (WP_122825334.1, 398 aa)
Not found in this genome: SecB (COG1952), SecG (COG1314), Oxa1 (COG1422)
